2735136.5 (emmamglass/ProbioticsAndWomensHealth): Riboflavin metabolism
Organism: Corynebacterium wankanglinii
11 reactions and 13 genes.
The model file names no subsystems; reactions are grouped by the subsystem or pathway that their identifiers have in BiGG, VMH, KEGG or MetaCyc, so a group may be only a fragment of its pathway.
The model names genes by KEGG entries, such as cuv:CUREI_06480. These are probably homologs, not this organism's own genes.

1. 3,4-Dihydroxy-2-butanone 4-phosphate synthase, EC 4.1.99.12
   D-Ribulose5-phosphate → 3-4-dihydroxy-2-butanone4-phosphate + Formate + H+  (cytosol)
   Genes: cuv:CUREI_06480

2. 5-amino-6-(D-ribitylamino)uracil butanedionetransferase, EC 2.5.1.78
   4--1-D-Ribitylamino-5-aminouracil + 3-4-dihydroxy-2-butanone4-phosphate → 2 H2O + Phosphate + H+ + 6-7-Dimethyl-8--1-D-ribityllumazine  (cytosol)
   Genes: cuv:CUREI_06475

3. 6,7-Dimethyl-8-(1-D-ribityl)lumazine:6,7-dimethyl-8-(1-D-ribityl), EC 2.5.1.9
   2 6-7-Dimethyl-8--1-D-ribityllumazine + H+ → Riboflavin + 4--1-D-Ribitylamino-5-aminouracil  (cytosol)
   Genes: cuv:CUREI_06485

4. ATP:riboflavin 5'-phosphotransferase, EC 2.7.1.26
   Riboflavin + ATP ⇌ FMN + ADP  (cytosol)
   Genes: cuv:CUREI_07310 or sbr:SY1_23010

5. ATP:FMN adenylyltransferase, EC 2.7.7.2
   ATP + FMN → FAD + PPi  (cytosol)
   Genes: cuv:CUREI_07310 or sbr:SY1_23010

6. CTP:riboflavin 5'-phosphotransferase, EC 2.7.1.161
   CTP + Riboflavin ⇌ FMN + CDP  (cytosol)
   Genes: ccai:NAS2_0385

7. Fmn Hydrolase, EC 3.1.3.-, 3.1.3.102, 3.1.3.2
   H2O + FMN → Phosphate + H+ + Riboflavin  (cytosol)
   Genes: ica:Intca_2881 or erm:EYR00_04730 or lpx:ASU28_11855

8. GTP 7,8-8,9-dihydrolase (diphosphate-forming), EC 3.5.4.25
   3 H2O + GTP → 2,5-Diamino-6-(5'-phosphoribosylamino)-4-pyrimidineone + PPi + Formate + 3 H+  (cytosol)
   Genes: cuv:CUREI_06480

9. 2,5-Diamino-6-hydroxy-4-(5-phosphoribosylamino)-pyrimidine 2-aminohydrolase, EC 3.5.4.26
   H2O + H+ + 2,5-Diamino-6-(5'-phosphoribosylamino)-4-pyrimidineone → 5-Amino-6--5-phosphoribosylaminouracil + NH3  (cytosol)
   Genes: cuv:CUREI_06490

10. 5-Amino-6-(5-Phosphoribitylamino)Uracil:Nadp+ 1'-Oxidoreductase, EC 1.1.1.193
   NADP + 5-Amino-6--5-phosphoribitylaminouracil ⇌ NADPH + H+ + 5-Amino-6--5-phosphoribosylaminouracil  (cytosol)
   Genes: cuv:CUREI_06490 or sco:SCO6058

11. 5-amino-6-(5-phosphoribitylamino)uracil phosphatase, EC 3.1.3.-, 3.1.3.104
   5-Amino-6--5-phosphoribitylaminouracil + H2O → 4--1-D-Ribitylamino-5-aminouracil + Phosphate  (cytosol)
   Genes: acto:C3V41_08570 or bhk:B4U37_06930 or erm:EYR00_04730 or lpx:ASU28_11855